Riboflavin biosynthesis in Anoxybacillus tengchongensis

Class: Cofactor biosynthesis. Proteins placed by automatic annotation (unreviewed entries).

Sub-pathway: 2-hydroxy-3-oxobutyl phosphate from D-ribulose 5-phosphate
Step 1 of 1: 3,4-dihydroxy-2-butanone-4-phosphate synthase (EC 4.1.99.12); GTP cyclohydrolase II (EC 3.5.4.25). Genes: ribBA (HNQ82_000271, A0A7X0D955)
  D-ribulose 5-phosphate = (2S)-2-hydroxy-3-oxobutyl phosphate + formate + H(+) [RHEA:18457]
  GTP + 4 H2O = 2,5-diamino-6-hydroxy-4-(5-phosphoribosylamino)-pyrimidine + formate + 2 phosphate + 3 H(+) [RHEA:23704]

Sub-pathway: 5-amino-6-(D-ribitylamino)uracil from GTP
Step 2 of 4: diaminohydroxyphosphoribosylaminopyrimidine deaminase (EC 3.5.4.26); 5-amino-6-(5-phosphoribosylamino)uracil reductase (EC 1.1.1.193). Genes: HNQ82_000269 (A0A7X0D9V6)
  2,5-diamino-6-hydroxy-4-(5-phosphoribosylamino)-pyrimidine + H2O + H(+) = 5-amino-6-(5-phospho-D-ribosylamino)uracil + NH4(+) [RHEA:21868]
  5-amino-6-(5-phospho-D-ribitylamino)uracil + NADP(+) = 5-amino-6-(5-phospho-D-ribosylamino)uracil + NADPH + H(+) [RHEA:17845]

Sub-pathway: riboflavin from 2-hydroxy-3-oxobutyl phosphate and 5-amino-6-(D-ribitylamino)uracil
Step 1 of 2: 6,7-dimethyl-8-ribityllumazine synthase (EC 2.5.1.78). Genes: ribH (HNQ82_000272, A0A7W9YNS7)
  (2S)-2-hydroxy-3-oxobutyl phosphate + 5-amino-6-(D-ribitylamino)uracil = 6,7-dimethyl-8-(1-D-ribityl)lumazine + phosphate + 2 H2O + H(+) [RHEA:26152]
